Tetrahydrofolate biosynthesis in Mycoplasmopsis maculosa

Class: Cofactor biosynthesis. Proteins placed by automatic annotation (unreviewed entries).

Other members. Genes: folA (NCTC10168_00587, A0A449B508)
